Fatty acid beta-oxidation in Lentithecium fluviatile CBS 122367

Class: Lipid metabolism. Proteins placed by automatic annotation (unreviewed entries).

Member: enoyl-CoA hydratase 2 (EC 4.2.1.119); (3R)-hydroxyacyl-CoA dehydrogenase (EC 1.1.1.n12). Genes: K458DRAFT_302740 (A0A6G1J215)
  a (3R)-3-hydroxyacyl-CoA = a (2E)-enoyl-CoA + H2O [RHEA:26526]
  a (3R)-3-hydroxyacyl-CoA + NAD(+) = a 3-oxoacyl-CoA + NADH + H(+) [RHEA:32711]
Other members. Genes: K458DRAFT_290567 (A0A6G1JH07)
